Organism: Actinobacillus porcitonsillarum. Proteins placed by automatic annotation (unreviewed entries).

Sub-pathway: dimethylallyl diphosphate from (2E)-4-hydroxy-3-methylbutenyl diphosphate
Step 1 of 1: 4-hydroxy-3-methylbut-2-enyl diphosphate reductase (EC 1.17.7.4). Genes: ispH (DDU33_03820, A0A2U8FI86)
  isopentenyl diphosphate + 2 oxidized [2Fe-2S]-[ferredoxin] + H2O = (2E)-4-hydroxy-3-methylbut-2-enyl diphosphate + 2 reduced [2Fe-2S]-[ferredoxin] + 2 H(+) [RHEA:24488]
  dimethylallyl diphosphate + 2 oxidized [2Fe-2S]-[ferredoxin] + H2O = (2E)-4-hydroxy-3-methylbut-2-enyl diphosphate + 2 reduced [2Fe-2S]-[ferredoxin] + 2 H(+) [RHEA:24825]

Pathway: dimethylallyl diphosphate biosynthesis (isoprenoid biosynthesis) in Actinobacillus porcitonsillarum.
